DNA replication in Streptococcus equi subsp. equi 4047

Class: Genetic information processing. Proteins placed by automatic annotation (unreviewed entries).

Member: ribonucleoside-diphosphate reductase (EC 1.17.4.1). Genes: SEQ_0886 (C0M6A0), SEQ_0887 (C0M6A1), SEQ_0570 (C0MAJ0), SEQ_0572 (C0MAJ2)
  a 2'-deoxyribonucleoside 5'-diphosphate + [thioredoxin]-disulfide + H2O = a ribonucleoside 5'-diphosphate + [thioredoxin]-dithiol [RHEA:23252]
